# Solute transport > channels > AMT family > ammonium transporter (AMT1)

Organism: Zoysia japonica ssp. nagirizaki
Source: MapMan bin assignment (PLAZA 5.0)

Genes assigned to this bin (3):
- Zjn_sc00056.1.g01990.1.am.mk
- Zjn_sc00017.1.g00370.1.am.mk
- Zjn_sc00004.1.g04160.1.sm.mk

Identifier: 24.3.4.1
Parent bin: Solute transport > channels > AMT family
